Citric acid cycle in Salmonella enterica subsp enterica serovar Typhimurium ATCC 14028
Subsystem of AGORA2 Salmonella enterica subsp enterica serovar Typhimurium ATCC 14028, a genome-scale metabolic model of Salmonella enterica subsp enterica serovar Typhimurium ATCC 14028, version 2.01. It holds 21 reactions and 29 genes.

1. aconitase (half-reaction A, Citrate hydro-lyase) (ACONTa), EC 4.2.1.3
   Citrate <-> cis-Aconitate + H2O  (cytosol)
   Genes: Salmonella_enterica_subsp_enterica_serovar_Typhimurium_ATCC_14028.fna.RAST.CDS.3940 or (Salmonella_enterica_subsp_enterica_serovar_Typhimurium_ATCC_14028.fna.RAST.CDS.1804 and Salmonella_enterica_subsp_enterica_serovar_Typhimurium_ATCC_14028.fna.RAST.CDS.1804)
   MetaNetX MNXR443

2. aconitase (half-reaction B, Isocitrate hydro-lyase) (ACONTb), EC 4.2.1.3
   cis-Aconitate + H2O <-> Isocitrate  (cytosol)
   Genes: Salmonella_enterica_subsp_enterica_serovar_Typhimurium_ATCC_14028.fna.RAST.CDS.3940 or (Salmonella_enterica_subsp_enterica_serovar_Typhimurium_ATCC_14028.fna.RAST.CDS.1804 and Salmonella_enterica_subsp_enterica_serovar_Typhimurium_ATCC_14028.fna.RAST.CDS.1804)
   MetaNetX MNXR30609

3. isocitrate dehydrogenase NAD irreversible (ICDHxi)
   Isocitrate + NAD+ -> 2-Oxoglutarate + CO2 + NADH  (cytosol)

4. isocitrate dehydrogenase (NADP) (ICDHyr), EC 1.1.1.42
   Isocitrate + NADP+ <-> 2-Oxoglutarate + CO2 + NADPH  (cytosol)

5. 2-oxoglutarate dehydrogenase (r0163c), EC 1.2.4.2
   2-Oxoglutarate + H+ + Thiamine diphosphate -> 3-Carboxy-1-hydroxypropyl-ThPP + CO2  (cytosol)
   Genes: Salmonella_enterica_subsp_enterica_serovar_Typhimurium_ATCC_14028.fna.RAST.CDS.3342
   MetaNetX MNXR70375

6. 3-Carboxy-1-hydroxypropyl-ThPP:lipoamide (3CARLPDH), EC 1.2.4.2
   3-Carboxy-1-hydroxypropyl-ThPP + lipoamide <-> S-Succinyldihydrolipoamide + Thiamine diphosphate  (cytosol)
   Genes: Salmonella_enterica_subsp_enterica_serovar_Typhimurium_ATCC_14028.fna.RAST.CDS.3342
   MetaNetX MNXR79613

7. Isocitrate lyase (ICL), EC 4.1.3.1
   Isocitrate -> glyoxylate + Succinate  (cytosol)
   Genes: Salmonella_enterica_subsp_enterica_serovar_Typhimurium_ATCC_14028.fna.RAST.CDS.4552
   MetaNetX MNXR31733

8. succinate dehydrogenase (SUCD1), EC 1.3.5.2
   FAD + Succinate <-> FADH2 + Fumarate  (cytosol)
   Genes: Salmonella_enterica_subsp_enterica_serovar_Typhimurium_ATCC_14028.fna.RAST.CDS.3346 or Salmonella_enterica_subsp_enterica_serovar_Typhimurium_ATCC_14028.fna.RAST.CDS.3345 or ((Salmonella_enterica_subsp_enterica_serovar_Typhimurium_ATCC_14028.fna.RAST.CDS.4380 or Salmonella_enterica_subsp_enterica_serovar_Typhimurium_ATCC_14028.fna.RAST.CDS.3343) and unknown gene and (Salmonella_enterica_subsp_enterica_serovar_Typhimurium_ATCC_14028.fna.RAST.CDS.3344 or Salmonella_enterica_subsp_enterica_serovar_Typhimurium_ATCC_14028.fna.RAST.CDS.4379)) or Salmonella_enterica_subsp_enterica_serovar_Typhimurium_ATCC_14028.fna.RAST.CDS.4382 or Salmonella_enterica_subsp_enterica_serovar_Typhimurium_ATCC_14028.fna.RAST.CDS.4381
   MetaNetX MNXR82874

9. fumarate reductase (FRD2), EC 1.3.99.1
   Fumarate + Menaquinol 8 -> Menaquinone 8 + Succinate  (cytosol)
   Genes: (Salmonella_enterica_subsp_enterica_serovar_Typhimurium_ATCC_14028.fna.RAST.CDS.4379 or Salmonella_enterica_subsp_enterica_serovar_Typhimurium_ATCC_14028.fna.RAST.CDS.3344) or (Salmonella_enterica_subsp_enterica_serovar_Typhimurium_ATCC_14028.fna.RAST.CDS.4381 and unknown genes and Salmonella_enterica_subsp_enterica_serovar_Typhimurium_ATCC_14028.fna.RAST.CDS.3346 and Salmonella_enterica_subsp_enterica_serovar_Typhimurium_ATCC_14028.fna.RAST.CDS.4382 and Salmonella_enterica_subsp_enterica_serovar_Typhimurium_ATCC_14028.fna.RAST.CDS.3345) or ((Salmonella_enterica_subsp_enterica_serovar_Typhimurium_ATCC_14028.fna.RAST.CDS.4380 or Salmonella_enterica_subsp_enterica_serovar_Typhimurium_ATCC_14028.fna.RAST.CDS.3343) and (Salmonella_enterica_subsp_enterica_serovar_Typhimurium_ATCC_14028.fna.RAST.CDS.3344 or Salmonella_enterica_subsp_enterica_serovar_Typhimurium_ATCC_14028.fna.RAST.CDS.4379))
   MetaNetX MNXR26704

10. succinate dehydrogenase (irreversible) (SUCDi), EC 1.3.5.2
   Ubiquinone-8 + Succinate -> Fumarate + Ubiquinol-8  (cytosol)
   Genes: (Salmonella_enterica_subsp_enterica_serovar_Typhimurium_ATCC_14028.fna.RAST.CDS.3344 or Salmonella_enterica_subsp_enterica_serovar_Typhimurium_ATCC_14028.fna.RAST.CDS.4379) or (unknown gene and Salmonella_enterica_subsp_enterica_serovar_Typhimurium_ATCC_14028.fna.RAST.CDS.4381 and Salmonella_enterica_subsp_enterica_serovar_Typhimurium_ATCC_14028.fna.RAST.CDS.3346 and Salmonella_enterica_subsp_enterica_serovar_Typhimurium_ATCC_14028.fna.RAST.CDS.4382 and unknown gene and Salmonella_enterica_subsp_enterica_serovar_Typhimurium_ATCC_14028.fna.RAST.CDS.3345) or ((Salmonella_enterica_subsp_enterica_serovar_Typhimurium_ATCC_14028.fna.RAST.CDS.3344 or Salmonella_enterica_subsp_enterica_serovar_Typhimurium_ATCC_14028.fna.RAST.CDS.4379) and (Salmonella_enterica_subsp_enterica_serovar_Typhimurium_ATCC_14028.fna.RAST.CDS.3343 or Salmonella_enterica_subsp_enterica_serovar_Typhimurium_ATCC_14028.fna.RAST.CDS.4380))
   MetaNetX MNXR69008

11. fumarate reductase (FRD3), EC 1.3.99.1
   2-Demethylmenaquinol 8 + Fumarate -> 2-Demethylmenaquinone 8 + Succinate  (cytosol)
   Genes: (Salmonella_enterica_subsp_enterica_serovar_Typhimurium_ATCC_14028.fna.RAST.CDS.4379 or Salmonella_enterica_subsp_enterica_serovar_Typhimurium_ATCC_14028.fna.RAST.CDS.3344) or (unknown gene and Salmonella_enterica_subsp_enterica_serovar_Typhimurium_ATCC_14028.fna.RAST.CDS.4381 and Salmonella_enterica_subsp_enterica_serovar_Typhimurium_ATCC_14028.fna.RAST.CDS.3345 and unknown gene and Salmonella_enterica_subsp_enterica_serovar_Typhimurium_ATCC_14028.fna.RAST.CDS.3346 and Salmonella_enterica_subsp_enterica_serovar_Typhimurium_ATCC_14028.fna.RAST.CDS.4382) or ((Salmonella_enterica_subsp_enterica_serovar_Typhimurium_ATCC_14028.fna.RAST.CDS.3344 or Salmonella_enterica_subsp_enterica_serovar_Typhimurium_ATCC_14028.fna.RAST.CDS.4379) and (Salmonella_enterica_subsp_enterica_serovar_Typhimurium_ATCC_14028.fna.RAST.CDS.3343 or Salmonella_enterica_subsp_enterica_serovar_Typhimurium_ATCC_14028.fna.RAST.CDS.4380))
   MetaNetX MNXR69006

12. succinyl-CoA synthetase (ADP-forming) (SUCOAS), EC 6.2.1.5
   ATP + CoA + Succinate <-> ADP + phosphate + Succinyl-CoA  (cytosol)
   Genes: Salmonella_enterica_subsp_enterica_serovar_Typhimurium_ATCC_14028.fna.RAST.CDS.3339 and Salmonella_enterica_subsp_enterica_serovar_Typhimurium_ATCC_14028.fna.RAST.CDS.3340
   MetaNetX MNXR4958

13. succinyl-CoA:enzyme N6-(dihydrolipoyl)lysine S-succinyltransferase, irreversible (r0556ci)
   dihydrolipoamide + Succinyl-CoA -> S-Succinyldihydrolipoamide + CoA  (cytosol)
   Genes: Salmonella_enterica_subsp_enterica_serovar_Typhimurium_ATCC_14028.fna.RAST.CDS.3341

14. fumarate reductase (FRD7), EC 1.3.99.1
   Fumarate + Ubiquinol-8 -> Ubiquinone-8 + Succinate  (cytosol)

15. Fumarase (FUM), EC 4.2.1.2
   Fumarate + H2O <-> L-malate  (cytosol)
   Genes: Salmonella_enterica_subsp_enterica_serovar_Typhimurium_ATCC_14028.fna.RAST.CDS.1544 or Salmonella_enterica_subsp_enterica_serovar_Typhimurium_ATCC_14028.fna.RAST.CDS.4424 or Salmonella_enterica_subsp_enterica_serovar_Typhimurium_ATCC_14028.fna.RAST.CDS.1545
   Rhea 12463; KEGG R01082; MetaNetX MNXR99705

16. Malate Dehydrogenase (MDH), EC 1.1.1.299, 1.1.1.37
   L-malate + NAD+ <-> H+ + NADH + Oxaloacetate  (cytosol)
   Genes: Salmonella_enterica_subsp_enterica_serovar_Typhimurium_ATCC_14028.fna.RAST.CDS.803 or Salmonella_enterica_subsp_enterica_serovar_Typhimurium_ATCC_14028.fna.RAST.CDS.509
   Rhea 21435; KEGG R00342; MetaNetX MNXR101439

17. Oxaloacetate synthase, reversible (OAASr), EC 2.3.3.1, 2.3.3.3, 4.1.3.7
   Citrate + CoA + H+ <-> Acetyl-CoA + H2O + Oxaloacetate  (cytosol)
   Genes: Salmonella_enterica_subsp_enterica_serovar_Typhimurium_ATCC_14028.fna.RAST.CDS.3348
   MetaNetX MNXR1298

18. phosphoenolpyruvate carboxykinase (PPCK), EC 4.1.1.49
   ATP + Oxaloacetate -> ADP + CO2 + Phosphoenolpyruvate  (cytosol)
   Genes: Salmonella_enterica_subsp_enterica_serovar_Typhimurium_ATCC_14028.fna.RAST.CDS.368

19. malic enzyme (NAD) (ME1), EC 1.1.1.38
   L-malate + NAD+ -> CO2 + NADH + Pyruvate  (cytosol)
   Genes: Salmonella_enterica_subsp_enterica_serovar_Typhimurium_ATCC_14028.fna.RAST.CDS.1649
   MetaNetX MNXR3470

20. Citrate Lyase (CITL), EC 4.1.3.6
   Citrate -> Acetate + Oxaloacetate  (cytosol)
   Genes: (Salmonella_enterica_subsp_enterica_serovar_Typhimurium_ATCC_14028.fna.RAST.CDS.3456 or Salmonella_enterica_subsp_enterica_serovar_Typhimurium_ATCC_14028.fna.RAST.CDS.4048) or (Salmonella_enterica_subsp_enterica_serovar_Typhimurium_ATCC_14028.fna.RAST.CDS.3457 or Salmonella_enterica_subsp_enterica_serovar_Typhimurium_ATCC_14028.fna.RAST.CDS.4047) or (Salmonella_enterica_subsp_enterica_serovar_Typhimurium_ATCC_14028.fna.RAST.CDS.4049 or Salmonella_enterica_subsp_enterica_serovar_Typhimurium_ATCC_14028.fna.RAST.CDS.3455)
   Rhea 10763; KEGG R00362; MetaNetX MNXR96731

21. succinate dehyrdogenase (SUCD4), EC 1.3.99.1
   FADH2 + Ubiquinone-8 <-> FAD + Ubiquinol-8  (cytosol)
   Genes: ((Salmonella_enterica_subsp_enterica_serovar_Typhimurium_ATCC_14028.fna.RAST.CDS.4379 or Salmonella_enterica_subsp_enterica_serovar_Typhimurium_ATCC_14028.fna.RAST.CDS.3344) and (Salmonella_enterica_subsp_enterica_serovar_Typhimurium_ATCC_14028.fna.RAST.CDS.4380 or Salmonella_enterica_subsp_enterica_serovar_Typhimurium_ATCC_14028.fna.RAST.CDS.3343)) or Salmonella_enterica_subsp_enterica_serovar_Typhimurium_ATCC_14028.fna.RAST.CDS.3346 or Salmonella_enterica_subsp_enterica_serovar_Typhimurium_ATCC_14028.fna.RAST.CDS.3345
   MetaNetX MNXR84240